Organism: Capsella grandiflora
Source: PlantRegMap
Method: promoter scan with the factor's binding motif, no further support

Genes with the motif in their promoter (1184):
Cagra.1696s0043, Cagra.23712s0001, Cagra.4006s0026, Cagra.2460s0042, Cagra.14132s0001, Cagra.1636s0007, Cagra.0114s0067, Cagra.0551s0028, Cagra.0716s0053, Cagra.1361s0040, Cagra.2235s0034, Cagra.25489s0010, Cagra.1587s0001, Cagra.7658s0002, Cagra.1917s0014, Cagra.1194s0063, Cagra.1508s0086, Cagra.1917s0011, Cagra.1216s0007, Cagra.0568s0070, Cagra.4290s0008, Cagra.1317s0071, Cagra.1194s0049, Cagra.1561s0029, Cagra.3166s0010,
Cagra.1508s0025, Cagra.0917s0022, Cagra.2848s0067, Cagra.0430s0021, Cagra.2238s0035, Cagra.0698s0023, Cagra.4235s0002, Cagra.13237s0001, Cagra.0259s0003, Cagra.0316s0049, Cagra.15650s0001, Cagra.4138s0001, Cagra.5646s0001, Cagra.0187s0001, Cagra.0664s0049, Cagra.1850s0024, Cagra.7592s0001, Cagra.2455s0002, Cagra.0402s0022, Cagra.12043s0001, Cagra.4491s0011, Cagra.1626s0016, Cagra.0301s0040, Cagra.5954s0010, Cagra.0248s0098,
Cagra.1225s0098, Cagra.24093s0001, Cagra.1194s0025, Cagra.1013s0026, Cagra.3807s0061, Cagra.1619s0002, Cagra.6197s0012, Cagra.0239s0032, Cagra.1561s0030, Cagra.0450s0025, Cagra.22929s0001, Cagra.5253s0002, Cagra.2673s0001, Cagra.1136s0016, Cagra.15150s0004, Cagra.1195s0019, Cagra.6160s0028, Cagra.1562s0035, Cagra.0716s0011, Cagra.0495s0040, Cagra.2848s0069, Cagra.1194s0018, Cagra.0228s0013, Cagra.0551s0022, Cagra.0450s0021,
Cagra.3631s0013, Cagra.1838s0028, Cagra.3782s0034, Cagra.0154s0005, Cagra.2849s0001, Cagra.2428s0006, Cagra.0239s0019, Cagra.5650s0001, Cagra.0799s0067, Cagra.13847s0002, Cagra.0897s0050, Cagra.1658s0009, Cagra.0799s0031, Cagra.0926s0065, Cagra.1378s0004, Cagra.1671s0316, Cagra.2506s0003, Cagra.0914s0001, Cagra.4395s0135, Cagra.0808s0016, Cagra.4395s0170, Cagra.0342s0058, Cagra.0917s0071, Cagra.5458s0003, Cagra.0316s0079,
Cagra.3553s0002, Cagra.1317s0075, Cagra.2346s0005, Cagra.24647s0001, Cagra.1508s0120, Cagra.2236s0038, Cagra.8444s0001, Cagra.2179s0044, Cagra.1637s0004, Cagra.4082s0011, Cagra.0824s0121, Cagra.3744s0009, Cagra.1085s0083, Cagra.6594s0018, Cagra.1062s0053, Cagra.2381s0018, Cagra.4849s0002, Cagra.0851s0003, Cagra.0726s0001, Cagra.0026s0032, Cagra.8658s0002, Cagra.3325s0008, Cagra.0578s0065, Cagra.0084s0030, Cagra.3134s0001,
Cagra.16192s0001, Cagra.10266s0001, Cagra.1080s0004, Cagra.0483s0077, Cagra.5862s0009, Cagra.4006s0038, Cagra.5458s0002, Cagra.2519s0032, Cagra.10427s0039, Cagra.1912s0011, Cagra.2622s0024, Cagra.14900s0001, Cagra.1261s0013, Cagra.1696s0035, Cagra.0084s0076, Cagra.0342s0030, Cagra.4622s0009, Cagra.2519s0033, Cagra.0316s0020, Cagra.0004s0023, Cagra.1961s0001, Cagra.3375s0007, Cagra.4273s0002, Cagra.1261s0019, Cagra.2346s0013,
Cagra.3630s0001, Cagra.6357s0003, Cagra.2849s0011, Cagra.2849s0012, Cagra.7250s0001, Cagra.2776s0012, Cagra.19634s0001, Cagra.3652s0002, Cagra.0664s0081, Cagra.25238s0001, Cagra.8472s0002, Cagra.1725s0133, Cagra.1671s0009, Cagra.1336s0001, Cagra.1850s0010, Cagra.12206s0002, Cagra.9217s0020, Cagra.2455s0001, Cagra.4936s0002, Cagra.17944s0004, Cagra.4395s0102, Cagra.2281s0012, Cagra.2795s0001, Cagra.2848s0068, Cagra.3427s0004,
Cagra.0684s0003, Cagra.0114s0023, Cagra.0570s0018, Cagra.3217s0004, Cagra.6925s0001, Cagra.26726s0001, Cagra.0753s0038, Cagra.0578s0077, Cagra.1177s0001, Cagra.13170s0008, Cagra.1390s0035, Cagra.0167s0009, Cagra.9217s0029, Cagra.3899s0001, Cagra.3807s0004, Cagra.2961s0040, Cagra.1560s0001, Cagra.0003s0018, Cagra.0255s0006, Cagra.0248s0102, Cagra.1424s0001, Cagra.0448s0011, Cagra.3954s0032, Cagra.0096s0085, Cagra.1735s0008,
Cagra.1696s0036, Cagra.25917s0001, Cagra.1508s0073, Cagra.0683s0014, Cagra.1968s0045, Cagra.4239s0002, Cagra.3346s0002, Cagra.0352s0003, Cagra.0495s0030, Cagra.11546s0001, Cagra.0701s0030, Cagra.4395s0210, Cagra.2961s0014, Cagra.9419s0001, Cagra.0342s0009, Cagra.2230s0003, Cagra.0483s0050, Cagra.1725s0130, Cagra.0026s0049, Cagra.0549s0003, Cagra.26484s0001, Cagra.4273s0003, Cagra.2519s0043, Cagra.1398s0023, Cagra.5414s0004,
Cagra.3418s0014, Cagra.0751s0008, Cagra.7865s0008, Cagra.0891s0080, Cagra.14026s0003, Cagra.2849s0005, Cagra.0569s0034, Cagra.6307s0006, Cagra.1194s0040, Cagra.0824s0129, Cagra.0104s0027, Cagra.2238s0001, Cagra.0342s0033, Cagra.0003s0028, Cagra.1626s0018, Cagra.16111s0009, Cagra.27187s0001, Cagra.2117s0030, Cagra.1443s0020, Cagra.0897s0063, Cagra.7690s0001, Cagra.0026s0017, Cagra.0244s0008, Cagra.16111s0007, Cagra.24586s0001,
Cagra.1822s0011, Cagra.0342s0044, Cagra.0578s0007, Cagra.0301s0069, Cagra.0716s0046, Cagra.1671s0054, Cagra.0239s0015, Cagra.0573s0001, Cagra.3954s0006, Cagra.2171s0011, Cagra.20532s0001, Cagra.1085s0005, Cagra.11305s0002, Cagra.1036s0056, Cagra.7717s0005, Cagra.0736s0037, Cagra.5249s0007, Cagra.0993s0099, Cagra.1310s0015, Cagra.0925s0017, Cagra.21612s0001, Cagra.2248s0026, Cagra.0026s0053, Cagra.3631s0003, Cagra.0635s0036,
Cagra.5070s0010, Cagra.12696s0003, Cagra.0844s0003, Cagra.0255s0037, Cagra.0860s0001, Cagra.5118s0027, Cagra.25738s0001, Cagra.0090s0014, Cagra.0147s0029, Cagra.1725s0075, Cagra.0228s0002, Cagra.1365s0109, Cagra.1361s0057, Cagra.21839s0002, Cagra.1361s0049, Cagra.4734s0005, Cagra.14421s0001, Cagra.0134s0005, Cagra.0993s0028, Cagra.0277s0029, Cagra.18315s0005, Cagra.8372s0011, Cagra.1671s0003, Cagra.0925s0051, Cagra.6617s0004,
Cagra.20852s0001, Cagra.3374s0004, Cagra.19062s0002, Cagra.0690s0018, Cagra.0834s0050, Cagra.9785s0005, Cagra.2179s0030, Cagra.1036s0053, Cagra.2197s0043, Cagra.2494s0016, Cagra.22019s0001, Cagra.0551s0049, Cagra.0334s0017, Cagra.2692s0023, Cagra.0380s0005, Cagra.28728s0001, Cagra.9017s0004, Cagra.0897s0007, Cagra.5118s0042, Cagra.0666s0021, Cagra.21096s0001, Cagra.6160s0033, Cagra.0248s0013, Cagra.1043s0002, Cagra.10445s0007,
Cagra.2836s0001, Cagra.0568s0013, Cagra.2350s0092, Cagra.2374s0067, Cagra.0664s0070, Cagra.0288s0012, Cagra.12328s0003, Cagra.12398s0006, Cagra.1671s0405, Cagra.4290s0015, Cagra.0448s0010, Cagra.28542s0001, Cagra.0179s0015, Cagra.0173s0006, Cagra.2925s0015, Cagra.0712s0017, Cagra.1961s0082, Cagra.1533s0003, Cagra.0888s0015, Cagra.1951s0001, Cagra.3517s0049, Cagra.3501s0002, Cagra.10427s0013, Cagra.0363s0001, Cagra.1561s0061,
Cagra.0154s0013, Cagra.11075s0001, Cagra.20454s0001, Cagra.1838s0027, Cagra.3134s0002, Cagra.2925s0046, Cagra.0239s0038, Cagra.1317s0027, Cagra.0716s0022, Cagra.4808s0001, Cagra.4031s0004, Cagra.0239s0014, Cagra.2636s0001, Cagra.0301s0078, Cagra.12963s0002, Cagra.4137s0006, Cagra.1268s0058, Cagra.0534s0028, Cagra.16111s0006, Cagra.0917s0004, Cagra.13749s0003, Cagra.2129s0014, Cagra.0430s0036, Cagra.0906s0028, Cagra.1582s0014,
Cagra.0050s0075, Cagra.6677s0011, Cagra.1961s0052, Cagra.1671s0345, Cagra.2858s0007, Cagra.0316s0018, Cagra.8477s0009, Cagra.18069s0001, Cagra.3132s0025, Cagra.3992s0001, Cagra.0664s0009, Cagra.1744s0010, Cagra.2654s0001, Cagra.0450s0005, Cagra.0799s0035, Cagra.0228s0015, Cagra.12043s0002, Cagra.2175s0002, Cagra.23026s0001, Cagra.17944s0001, Cagra.7937s0002, Cagra.1655s0046, Cagra.19320s0001, Cagra.21582s0001, Cagra.1582s0012,
Cagra.3514s0019, Cagra.0053s0004, Cagra.0380s0013, Cagra.0925s0032, Cagra.2438s0032, Cagra.0147s0056, Cagra.3501s0167, Cagra.2784s0004, Cagra.3467s0009, Cagra.1194s0027, Cagra.0179s0032, Cagra.0917s0029, Cagra.0698s0021, Cagra.0056s0007, Cagra.2350s0076, Cagra.2117s0061, Cagra.0026s0037, Cagra.1194s0024, Cagra.4395s0157, Cagra.4396s0063, Cagra.4396s0054, Cagra.2453s0003, Cagra.0946s0008, Cagra.0094s0019, Cagra.1626s0015,
Cagra.2108s0001, Cagra.3467s0012, Cagra.0410s0014, Cagra.4701s0012, Cagra.16662s0002, Cagra.2240s0044, Cagra.0050s0074, Cagra.3545s0004, Cagra.3501s0112, Cagra.3954s0005, Cagra.2636s0007, Cagra.4396s0060, Cagra.3517s0035, Cagra.5497s0009, Cagra.6400s0002, Cagra.0483s0027, Cagra.4734s0004, Cagra.1917s0010, Cagra.2374s0015, Cagra.0664s0085, Cagra.2179s0053, Cagra.6133s0011, Cagra.1772s0030, Cagra.0434s0063, Cagra.0605s0072,
Cagra.2007s0037, Cagra.0605s0095, Cagra.7974s0013, Cagra.1968s0066, Cagra.0434s0050, Cagra.1981s0041, Cagra.4268s0007, Cagra.1383s0020, Cagra.0897s0053, Cagra.1365s0118, Cagra.14571s0010, Cagra.4395s0072, Cagra.1517s0002, Cagra.0684s0037, Cagra.4395s0211, Cagra.0179s0014, Cagra.0133s0043, Cagra.1209s0005, Cagra.7865s0004, Cagra.16662s0001, Cagra.22929s0002, Cagra.14002s0008, Cagra.4247s0018, Cagra.1508s0157, Cagra.8839s0002,
Cagra.1410s0002, Cagra.0013s0004, Cagra.10510s0012, Cagra.7623s0002, Cagra.5059s0004, Cagra.1511s0010, Cagra.25895s0002, Cagra.2117s0013, Cagra.0084s0075, Cagra.2175s0032, Cagra.1626s0004, Cagra.2961s0009, Cagra.0805s0010, Cagra.0334s0006, Cagra.0003s0040, Cagra.0834s0053, Cagra.18565s0001, Cagra.0056s0026, Cagra.2238s0003, Cagra.8372s0013, Cagra.15017s0005, Cagra.2848s0052, Cagra.0834s0019, Cagra.2374s0049, Cagra.2117s0057,
Cagra.1365s0004, Cagra.1226s0106, Cagra.1670s0033, Cagra.0578s0049, Cagra.2489s0006, Cagra.12398s0002, Cagra.3782s0028, Cagra.0932s0005, Cagra.9616s0005, Cagra.0062s0028, Cagra.1232s0006, Cagra.2350s0020, Cagra.1268s0018, Cagra.0568s0126, Cagra.0456s0004, Cagra.2235s0017, Cagra.3883s0001, Cagra.0196s0005, Cagra.0216s0044, Cagra.2969s0008, Cagra.0239s0065, Cagra.2374s0047, Cagra.1036s0004, Cagra.0345s0008, Cagra.2240s0015,
Cagra.2495s0025, Cagra.1301s0001, Cagra.1968s0130, Cagra.2776s0009, Cagra.3375s0003, Cagra.6594s0020, Cagra.3267s0001, Cagra.12607s0005, Cagra.1961s0017, Cagra.1209s0013, Cagra.7167s0006, Cagra.0568s0140, Cagra.3181s0019, Cagra.9017s0009, Cagra.8649s0003, Cagra.13897s0001, Cagra.0568s0103, Cagra.5118s0019, Cagra.0909s0007, Cagra.1671s0106, Cagra.1670s0007, Cagra.1968s0086, Cagra.2428s0007, Cagra.1111s0023, Cagra.5954s0001,
Cagra.1398s0040, Cagra.3373s0042, Cagra.4031s0040, Cagra.0906s0017, Cagra.5862s0017, Cagra.10304s0006, Cagra.3631s0004, Cagra.1418s0003, Cagra.0005s0007, Cagra.20715s0001, Cagra.4003s0005, Cagra.0007s0067, Cagra.0268s0018, Cagra.0239s0020, Cagra.2519s0004, Cagra.4395s0015, Cagra.4395s0224, Cagra.13153s0001, Cagra.27189s0001, Cagra.1466s0001, Cagra.13025s0002, Cagra.0434s0014, Cagra.0764s0006, Cagra.17341s0002, Cagra.1508s0074,
Cagra.0701s0031, Cagra.2021s0006, Cagra.2675s0001, Cagra.1873s0012, Cagra.7852s0002, Cagra.2240s0038, Cagra.0301s0075, Cagra.2516s0028, Cagra.0686s0026, Cagra.0495s0029, Cagra.0664s0059, Cagra.0255s0013, Cagra.7053s0023, Cagra.1968s0062, Cagra.0612s0048, Cagra.0534s0051, Cagra.0248s0086, Cagra.7094s0015, Cagra.1365s0111, Cagra.0404s0013, Cagra.0698s0013, Cagra.0120s0001, Cagra.0796s0003, Cagra.12114s0001, Cagra.9490s0006,
Cagra.2692s0028, Cagra.0110s0009, Cagra.0239s0006, Cagra.1317s0036, Cagra.7974s0012, Cagra.3782s0027, Cagra.0922s0008, Cagra.3924s0019, Cagra.0566s0016, Cagra.10726s0016, Cagra.5118s0036, Cagra.8996s0011, Cagra.2418s0022, Cagra.0154s0021, Cagra.5641s0025, Cagra.2968s0010, Cagra.2350s0089, Cagra.5518s0001, Cagra.4290s0011, Cagra.0450s0020, Cagra.1671s0045, Cagra.0218s0008, Cagra.0909s0026, Cagra.3308s0001, Cagra.2494s0009,
Cagra.12501s0002, Cagra.2968s0009, Cagra.1399s0003, Cagra.1365s0116, Cagra.23892s0001, Cagra.0558s0005, Cagra.1655s0023, Cagra.0824s0086, Cagra.4395s0031, Cagra.1968s0011, Cagra.6206s0001, Cagra.2240s0039, Cagra.2494s0012, Cagra.15018s0005, Cagra.0402s0083, Cagra.4497s0012, Cagra.17854s0002, Cagra.13596s0005, Cagra.3126s0020, Cagra.0716s0041, Cagra.1696s0030, Cagra.2374s0048, Cagra.18107s0001, Cagra.6845s0061, Cagra.12401s0001,
Cagra.0389s0012, Cagra.0612s0021, Cagra.1952s0023, Cagra.1777s0034, Cagra.0612s0082, Cagra.2623s0004, Cagra.1427s0004, Cagra.0068s0013, Cagra.3373s0021, Cagra.0534s0044, Cagra.10427s0026, Cagra.6152s0002, Cagra.1952s0018, Cagra.4138s0030, Cagra.17308s0002, Cagra.12113s0007, Cagra.2692s0032, Cagra.1365s0020, Cagra.30490s0001, Cagra.0448s0005, Cagra.1535s0012, Cagra.3132s0024, Cagra.6013s0001, Cagra.0824s0102, Cagra.1508s0171,
Cagra.11220s0001, Cagra.26559s0001, Cagra.4727s0001, Cagra.2453s0002, Cagra.0026s0006, Cagra.8284s0003, Cagra.16209s0004, Cagra.1365s0126, Cagra.1619s0001, Cagra.2236s0032, Cagra.20534s0001, Cagra.3126s0017, Cagra.0568s0069, Cagra.0430s0018, Cagra.4701s0009, Cagra.1268s0005, Cagra.0493s0001, Cagra.0255s0012, Cagra.4273s0006, Cagra.0268s0017, Cagra.0062s0010, Cagra.4395s0153, Cagra.3696s0007, Cagra.1508s0030, Cagra.3392s0013,
Cagra.2848s0065, Cagra.0179s0005, Cagra.0860s0013, Cagra.5163s0006, Cagra.0946s0023, Cagra.30350s0001, Cagra.1655s0044, Cagra.2231s0022, Cagra.1125s0012, Cagra.0878s0004, Cagra.4247s0002, Cagra.0345s0004, Cagra.0407s0009, Cagra.5597s0001, Cagra.3501s0111, Cagra.2675s0006, Cagra.6152s0001, Cagra.1361s0042, Cagra.1136s0002, Cagra.4205s0005, Cagra.0327s0005, Cagra.12801s0002, Cagra.1671s0407, Cagra.0338s0001, Cagra.0824s0053,
Cagra.0716s0062, Cagra.2991s0020, Cagra.1562s0031, Cagra.1111s0004, Cagra.28253s0001, Cagra.0434s0051, Cagra.0402s0050, Cagra.15036s0034, Cagra.11502s0004, Cagra.1659s0006, Cagra.4395s0190, Cagra.1504s0055, Cagra.0769s0023, Cagra.2179s0052, Cagra.1390s0005, Cagra.0493s0019, Cagra.9568s0008, Cagra.5017s0006, Cagra.1632s0011, Cagra.1961s0031, Cagra.3501s0096, Cagra.5118s0037, Cagra.7865s0015, Cagra.5641s0030, Cagra.2493s0001,
Cagra.0568s0040, Cagra.2519s0015, Cagra.0834s0001, Cagra.1671s0266, Cagra.5249s0027, Cagra.0701s0019, Cagra.3373s0022, Cagra.5627s0001, Cagra.0568s0095, Cagra.1110s0004, Cagra.4395s0225, Cagra.2961s0039, Cagra.1536s0011, Cagra.2314s0007, Cagra.1150s0015, Cagra.6254s0042, Cagra.1372s0005, Cagra.1085s0009, Cagra.5641s0029, Cagra.6011s0008, Cagra.1262s0023, Cagra.1508s0108, Cagra.0897s0020, Cagra.2692s0031, Cagra.28793s0001,
Cagra.0824s0062, Cagra.2235s0036, Cagra.0316s0003, Cagra.0154s0037, Cagra.2951s0002, Cagra.0993s0042, Cagra.5333s0001, Cagra.1629s0068, Cagra.0483s0052, Cagra.2098s0015, Cagra.1968s0100, Cagra.0534s0035, Cagra.23981s0002, Cagra.4273s0007, Cagra.1305s0019, Cagra.0001s0002, Cagra.0495s0002, Cagra.0154s0019, Cagra.6420s0004, Cagra.0568s0159, Cagra.2471s0024, Cagra.1310s0014, Cagra.5497s0005, Cagra.0906s0026, Cagra.2374s0020,
Cagra.4909s0010, Cagra.0157s0007, Cagra.0531s0010, Cagra.1961s0093, Cagra.3756s0013, Cagra.20132s0005, Cagra.5224s0001, Cagra.1671s0384, Cagra.2117s0006, Cagra.0352s0034, Cagra.1504s0042, Cagra.0542s0050, Cagra.15036s0019, Cagra.2692s0027, Cagra.17450s0001, Cagra.12206s0001, Cagra.1968s0137, Cagra.4395s0060, Cagra.11928s0002, Cagra.3181s0014, Cagra.0248s0021, Cagra.0884s0013, Cagra.0622s0003, Cagra.16435s0014, Cagra.19778s0002,
Cagra.1655s0063, Cagra.0154s0003, Cagra.7623s0005, Cagra.1968s0030, Cagra.0154s0011, Cagra.0114s0002, Cagra.0932s0004, Cagra.0568s0146, Cagra.1225s0078, Cagra.4395s0095, Cagra.1986s0006, Cagra.3434s0005, Cagra.10726s0017, Cagra.10427s0022, Cagra.2179s0013, Cagra.0897s0019, Cagra.3501s0051, Cagra.0946s0007, Cagra.1725s0035, Cagra.9217s0023, Cagra.3744s0012, Cagra.2495s0001, Cagra.3132s0027, Cagra.13766s0001, Cagra.8372s0012,
Cagra.1968s0113, Cagra.1742s0008, Cagra.1850s0015, Cagra.4243s0021, Cagra.1822s0044, Cagra.6396s0001, Cagra.1131s0003, Cagra.1822s0019, Cagra.6539s0001, Cagra.16484s0001, Cagra.3501s0014, Cagra.2925s0045, Cagra.30013s0001, Cagra.2882s0005, Cagra.11433s0001, Cagra.1626s0027, Cagra.3501s0013, Cagra.4195s0008, Cagra.2374s0070, Cagra.7974s0002, Cagra.0268s0019, Cagra.0551s0011, Cagra.14923s0001, Cagra.18315s0001, Cagra.2350s0054,
Cagra.13574s0001, Cagra.1725s0074, Cagra.0993s0037, Cagra.0410s0004, Cagra.0096s0056, Cagra.4415s0001, Cagra.11386s0001, Cagra.0053s0026, Cagra.1043s0001, Cagra.2849s0017, Cagra.2675s0008, Cagra.1504s0052, Cagra.7750s0001, Cagra.2238s0054, Cagra.0301s0105, Cagra.1036s0023, Cagra.0605s0069, Cagra.15036s0042, Cagra.2849s0016, Cagra.7094s0011, Cagra.0535s0005, Cagra.2007s0041, Cagra.0110s0010, Cagra.0605s0096, Cagra.3366s0013,
Cagra.12588s0001, Cagra.2117s0026, Cagra.0327s0007, Cagra.4190s0011, Cagra.3395s0006, Cagra.1850s0011, Cagra.7250s0002, Cagra.6617s0013, Cagra.20595s0001, Cagra.2238s0008, Cagra.2453s0011, Cagra.1637s0012, Cagra.1390s0012, Cagra.0334s0005, Cagra.20132s0006, Cagra.3392s0016, Cagra.1561s0023, Cagra.0964s0004, Cagra.0686s0020, Cagra.3264s0007, Cagra.0932s0003, Cagra.0495s0025, Cagra.4845s0006, Cagra.20753s0001, Cagra.1968s0010,
Cagra.4354s0005, Cagra.3501s0166, Cagra.0716s0042, Cagra.0578s0020, Cagra.0316s0023, Cagra.0352s0037, Cagra.4701s0008, Cagra.3392s0021, Cagra.8942s0001, Cagra.1637s0003, Cagra.5163s0005, Cagra.1517s0023, Cagra.2567s0002, Cagra.1317s0057, Cagra.1696s0021, Cagra.0096s0007, Cagra.3678s0002, Cagra.12609s0004, Cagra.3519s0008, Cagra.1772s0017, Cagra.0664s0071, Cagra.1777s0035, Cagra.0612s0010, Cagra.12434s0001, Cagra.16435s0015,
Cagra.26471s0001, Cagra.1890s0002, Cagra.6748s0006, Cagra.0716s0025, Cagra.3373s0051, Cagra.26960s0001, Cagra.0534s0024, Cagra.8632s0015, Cagra.2381s0019, Cagra.0248s0099, Cagra.17308s0005, Cagra.2961s0027, Cagra.5249s0001, Cagra.1968s0129, Cagra.0628s0005, Cagra.1268s0006, Cagra.4909s0022, Cagra.4290s0019, Cagra.1772s0015, Cagra.3285s0001, Cagra.27278s0001, Cagra.1317s0085, Cagra.0745s0001, Cagra.0993s0009, Cagra.1508s0153,
Cagra.0450s0006, Cagra.4395s0029, Cagra.5414s0028, Cagra.1838s0029, Cagra.1655s0004, Cagra.0799s0002, Cagra.1269s0002, Cagra.4739s0004, Cagra.1195s0020, Cagra.3366s0012, Cagra.2494s0011, Cagra.5641s0028, Cagra.12428s0010, Cagra.0410s0005, Cagra.0925s0050, Cagra.4093s0029, Cagra.0846s0005, Cagra.0993s0043, Cagra.1629s0072, Cagra.0487s0012, Cagra.1206s0002, Cagra.14341s0002, Cagra.0244s0009, Cagra.0352s0032, Cagra.0764s0001,
Cagra.10304s0007, Cagra.0799s0001, Cagra.23063s0003, Cagra.0248s0016, Cagra.1225s0099, Cagra.0891s0049, Cagra.8111s0002, Cagra.7534s0001, Cagra.3166s0035, Cagra.13780s0001, Cagra.0542s0011, Cagra.7035s0001, Cagra.29993s0001, Cagra.8085s0004, Cagra.2848s0051, Cagra.6624s0019, Cagra.0799s0052, Cagra.4909s0034, Cagra.2233s0002, Cagra.0402s0011, Cagra.4396s0047, Cagra.5527s0002, Cagra.1968s0143, Cagra.1365s0110, Cagra.1826s0001,
Cagra.21579s0001, Cagra.4082s0007, Cagra.4331s0005, Cagra.0090s0015, Cagra.0255s0039, Cagra.24523s0002, Cagra.8005s0002, Cagra.0569s0001, Cagra.1364s0008, Cagra.2097s0018, Cagra.2641s0016, Cagra.1742s0030, Cagra.12398s0003, Cagra.6849s0004, Cagra.15150s0003, Cagra.1671s0005, Cagra.1671s0237, Cagra.5647s0049, Cagra.9801s0009, Cagra.1390s0004, Cagra.1225s0080, Cagra.2197s0005, Cagra.0799s0085, Cagra.2636s0008, Cagra.8264s0001,
Cagra.1952s0008, Cagra.2098s0046, Cagra.0434s0040, Cagra.0154s0033, Cagra.5641s0006, Cagra.1952s0026, Cagra.0690s0014, Cagra.1945s0004, Cagra.6011s0024, Cagra.0450s0014, Cagra.12328s0001, Cagra.2564s0024, Cagra.3706s0030, Cagra.4093s0026, Cagra.0917s0050, Cagra.0824s0085, Cagra.0551s0053, Cagra.1367s0001, Cagra.17783s0001, Cagra.9490s0003, Cagra.7309s0002, Cagra.2369s0001, Cagra.3364s0001, Cagra.5950s0006, Cagra.9801s0005,
Cagra.5458s0001, Cagra.2238s0027, Cagra.0558s0002, Cagra.1838s0018, Cagra.0080s0002, Cagra.1194s0043, Cagra.0578s0018, Cagra.0450s0018, Cagra.0104s0019, Cagra.5647s0016, Cagra.5118s0031, Cagra.2969s0007, Cagra.1718s0018, Cagra.2107s0001, Cagra.4909s0050, Cagra.0495s0024, Cagra.3756s0012, Cagra.1671s0151, Cagra.1914s0010, Cagra.14988s0001, Cagra.4395s0096, Cagra.4586s0002, Cagra.0050s0120, Cagra.0090s0010, Cagra.2969s0009,
Cagra.1857s0002, Cagra.3388s0006, Cagra.7712s0002, Cagra.6594s0014, Cagra.2776s0016, Cagra.1725s0040, Cagra.0568s0137, Cagra.0050s0122, Cagra.0026s0055, Cagra.1961s0088, Cagra.1972s0003, Cagra.17208s0001, Cagra.0004s0022, Cagra.0952s0009, Cagra.6254s0025, Cagra.0069s0006, Cagra.2098s0014, Cagra.4247s0012, Cagra.20583s0001, Cagra.2468s0007, Cagra.3527s0013, Cagra.2261s0003, Cagra.17151s0001, Cagra.1225s0077, Cagra.4395s0073,
Cagra.4326s0003, Cagra.2564s0022, Cagra.0050s0049, Cagra.0666s0036, Cagra.0629s0019, Cagra.1131s0027, Cagra.3706s0004, Cagra.12398s0009, Cagra.4714s0002, Cagra.0430s0011, Cagra.0690s0029, Cagra.4909s0046, Cagra.0824s0063, Cagra.5497s0023, Cagra.1508s0016, Cagra.0248s0136, Cagra.1655s0047, Cagra.0664s0078, Cagra.3371s0001, Cagra.10922s0001, Cagra.1131s0002, Cagra.9128s0005, Cagra.2611s0002, Cagra.1136s0003, Cagra.5959s0003,
Cagra.0380s0006, Cagra.2637s0016, Cagra.2281s0017, Cagra.2623s0001, Cagra.1398s0028, Cagra.0712s0040, Cagra.21181s0002, Cagra.7423s0001, Cagra.3356s0060, Cagra.0120s0002, Cagra.4610s0005, Cagra.1398s0039, Cagra.4440s0005, Cagra.1043s0032, Cagra.0084s0083, Cagra.0897s0018, Cagra.0050s0084, Cagra.2519s0025, Cagra.24836s0001, Cagra.2315s0003, Cagra.4082s0018, Cagra.0834s0054, Cagra.2174s0003, Cagra.2248s0025, Cagra.4006s0014,
Cagra.0487s0023, Cagra.0334s0022, Cagra.0147s0062, Cagra.1268s0007, Cagra.2991s0038, Cagra.1742s0021, Cagra.0407s0002, Cagra.2418s0029, Cagra.4395s0192

Regulon: Cagra.1472s0014 targets
